# Amino acid metabolism > biosynthesis > aspartate family > asparagine

Organism: Musa acuminata
Source: MapMan bin assignment (PLAZA 5.0)

Amino acid metabolism > biosynthesis > aspartate family > asparagine > glutamine-dependent asparagine synthetase (3):
Ma05_g30550 Ma09_g04410 Ma09_g14800

Amino acid metabolism > biosynthesis > aspartate family > asparagine > L-asparaginase (4):
Ma06_g31330, Ma06_g32430, Ma08_g19880, Ma09_g25750

Amino acid metabolism > biosynthesis > aspartate family > asparagine > asparagine aminotransaminase (3):
Ma07_g22000, Ma08_g25160, Ma10_g31530

Amino acid metabolism > biosynthesis > aspartate family > asparagine > omega-amidase (2):
Ma01_g06020, Ma01_g15380

Identifier: 4.1.2.1
Parent bin: Amino acid metabolism > biosynthesis > aspartate family
Child terms with annotated genes: Amino acid metabolism > biosynthesis > aspartate family > asparagine > glutamine-dependent asparagine synthetase (3); Amino acid metabolism > biosynthesis > aspartate family > asparagine > L-asparaginase (4); Amino acid metabolism > biosynthesis > aspartate family > asparagine > asparagine aminotransaminase (3); Amino acid metabolism > biosynthesis > aspartate family > asparagine > omega-amidase (2)
